L-histidine biosynthesis in Marinobacter litoralis

Class: Amino-acid biosynthesis. Proteins placed by automatic annotation (unreviewed entries).

Sub-pathway: L-histidine from 5-phospho-alpha-D-ribose 1-diphosphate
Step 1 of 9: ATP phosphoribosyltransferase (EC 2.4.2.17). Genes: hisG (DOQ08_01296, A0A3M2RF84)
  1-(5-phospho-beta-D-ribosyl)-ATP + diphosphate = 5-phospho-alpha-D-ribose 1-diphosphate + ATP [RHEA:18473]
Step 2 of 9: phosphoribosyl-ATP diphosphatase (EC 3.6.1.31). Genes: hisE (DOQ08_01864, A0A3M2RGV7)
  1-(5-phospho-beta-D-ribosyl)-ATP + H2O = 1-(5-phospho-beta-D-ribosyl)-5'-AMP + diphosphate + H(+) [RHEA:22828]
Step 3 of 9: phosphoribosyl-AMP cyclohydrolase (EC 3.5.4.19); phosphoribosyl-ATP diphosphatase (EC 3.6.1.31). Genes: hisI (DOQ08_01863, A0A3M2RGV6)
  1-(5-phospho-beta-D-ribosyl)-5'-AMP + H2O = 1-(5-phospho-beta-D-ribosyl)-5-[(5-phospho-beta-D-ribosylamino)methylideneamino]imidazole-4-carboxamide [RHEA:20049]
  1-(5-phospho-beta-D-ribosyl)-ATP + H2O = 1-(5-phospho-beta-D-ribosyl)-5'-AMP + diphosphate + H(+) [RHEA:22828]
Step 4 of 9: 1-(5-phosphoribosyl)-5-[(5-phosphoribosylamino)methylideneamino]imidazole-4-carboxamide isomerase (EC 5.3.1.16). Genes: hisA (DOQ08_01702, A0A3M2RGI2)
  1-(5-phospho-beta-D-ribosyl)-5-[(5-phospho-beta-D-ribosylamino)methylideneamino]imidazole-4-carboxamide = 5-[(5-phospho-1-deoxy-D-ribulos-1-ylimino)methylamino]-1-(5-phospho-beta-D-ribosyl)imidazole-4-carboxamide [RHEA:15469]
Step 5 of 9: imidazole glycerol-phosphate synthase (EC 4.3.2.10). Genes: hisF (DOQ08_01701, A0A3M2RGF4)
  5-[(5-phospho-1-deoxy-D-ribulos-1-ylimino)methylamino]-1-(5-phospho-beta-D-ribosyl)imidazole-4-carboxamide + L-glutamine = D-erythro-1-(imidazol-4-yl)glycerol 3-phosphate + 5-amino-1-(5-phospho-beta-D-ribosyl)imidazole-4-carboxamide + L-glutamate + H(+) [RHEA:24793]
Step 5 of 9: imidazole glycerol-phosphate synthase (EC 4.3.2.10); glutaminase (EC 3.5.1.2). Genes: hisH1 (DOQ08_01703, A0A3M2RGD6)
  5-[(5-phospho-1-deoxy-D-ribulos-1-ylimino)methylamino]-1-(5-phospho-beta-D-ribosyl)imidazole-4-carboxamide + L-glutamine = D-erythro-1-(imidazol-4-yl)glycerol 3-phosphate + 5-amino-1-(5-phospho-beta-D-ribosyl)imidazole-4-carboxamide + L-glutamate + H(+) [RHEA:24793]
  L-glutamine + H2O = L-glutamate + NH4(+) [RHEA:15889]
Step 6 of 9: imidazoleglycerol-phosphate dehydratase (EC 4.2.1.19). Genes: hisB (DOQ08_01704, A0A3M2RGR1)
  D-erythro-1-(imidazol-4-yl)glycerol 3-phosphate = 3-(imidazol-4-yl)-2-oxopropyl phosphate + H2O [RHEA:11040]
Step 7 of 9: histidinol-phosphate transaminase (EC 2.6.1.9). Genes: hisC2 (DOQ08_02873, A0A3M2R9W1), hisC (DOQ08_01294, A0A3M2RFP1)
  L-histidinol phosphate + 2-oxoglutarate = 3-(imidazol-4-yl)-2-oxopropyl phosphate + L-glutamate [RHEA:23744]
Step 9 of 9: histidinol dehydrogenase (EC 1.1.1.23). Genes: hisD (DOQ08_01295, A0A3M2RG83)
  L-histidinol + 2 NAD(+) + H2O = L-histidine + 2 NADH + 3 H(+) [RHEA:20641]

Not placed at a step:
Other members. Genes: hisZ (DOQ08_01364, A0A3M2RFW5)
